Organism: Beta vulgaris
Source: MapMan bin assignment (PLAZA 5.0)

Genes assigned to this bin (1):
- EL10As12g24015

MapMan bin: Photosynthesis > photophosphorylation > ATP synthase complex > membrane CF0 subcomplex > subunit a
Identifier: 1.1.9.1.1
Parent bin: Photosynthesis > photophosphorylation > ATP synthase complex > membrane CF0 subcomplex
